Organism: Nicotiana tabacum
Source: PlantRegMap

Genes with the motif in their promoter (631):
LOC107803427 LOC107774191 LOC107767373 LOC107816458 LOC107811040 LOC107812647 LOC107831206 LOC107774314 LOC107827068 LOC107765764 LOC107824889 LOC107801859 LOC107793680 LOC107814412 LOC107783933 LOC107799347 LOC107773227 LOC107803678 LOC107824318 LOC107777132 LOC107776214 LOC107770112 LOC107761532 LOC107788283 LOC107826146
LOC107807065 LOC107807955 LOC107793566 LOC107769648 LOC107801900 LOC107828924 LOC107760060 LOC107763199 LOC107795603 LOC107782185 LOC107813342 LOC107794568 LOC107805310 LOC107811676 LOC107785599 LOC107806259 LOC107821027 LOC107817781 LOC107795844 LOC107787420 LOC107828980 LOC107769859 LOC107814920 LOC107792568 LOC107786555
LOC107774955 LOC107764594 LOC107761991 LOC107759501 LOC107781080 LOC107820657 LOC107778488 LOC107771250 LOC107765047 LOC107831077 LOC107773587 LOC107828954 LOC107803097 LOC107778475 LOC107764768 LOC107801962 LOC107789807 LOC107832837 LOC107801767 LOC107787067 LOC107765897 LOC107760412 LOC107760222 LOC107807911 LOC107795294
LOC107788963 LOC107813622 LOC107792322 LOC107825778 LOC107802065 LOC107803350 LOC107832580 LOC107818143 LOC107802647 LOC107814903 LOC107820933 LOC107791260 LOC107818977 LOC107821536 LOC107784761 LOC107781837 LOC107825041 LOC107776431 LOC107776042 LOC107794432 LOC107766813 LOC107780948 LOC107797305 LOC107793469 LOC107771641
LOC107828844 LOC107817417 LOC107769921 LOC107781036 LOC107818488 LOC107790088 LOC107763218 LOC107765244 LOC107777447 LOC107809062 LOC107787370 LOC107809271 LOC107789616 LOC107788366 LOC107793859 LOC107760136 LOC107785793 LOC107802390 LOC107824493 LOC107796865 LOC107776583 LOC107816597 LOC107821012 LOC107806580 LOC107776852
LOC107759152 LOC107798974 LOC107811019 LOC107790437 LOC107771413 LOC107810336 LOC107824804 LOC107770744 LOC107763698 LOC107807425 LOC107759245 LOC107786597 LOC107778018 LOC107776836 LOC107765898 LOC107808816 LOC107824260 trnR LOC107807933 LOC107786402 LOC107766605 LOC107762174 LOC107761245 LOC107764745 LOC107767387
TRNAS-GCU LOC107778461 LOC107780881 LOC107827747 LOC107782984 LOC107806964 LOC107780269 LOC107829785 LOC107788675 cox1 LOC107819358 TRNAH-AUG LOC107812131 LOC107779534 LOC107817227 LOC107778134 LOC107818019 LOC107826885 LOC107821710 LOC107768398 LOC107777004 LOC107765372 LOC107820762 LOC107800850 LOC107810285
LOC107824669 LOC107806821 LOC107786225 LOC107823752 LOC107791379 LOC107778789 LOC107830653 LOC107823060 LOC107808783 LOC107759448 LOC107765366 LOC107768014 LOC107770050 LOC107799025 LOC107823230 LOC107774315 LOC107810284 LOC107776726 LOC107763014 LOC107782571 LOC107794759 LOC107792827 LOC107811677 LOC107791120 LOC107799658
LOC107824552 LOC107823342 LOC107777181 LOC107825481 LOC107805071 LOC107794741 LOC107780163 LOC107767451 LOC107765744 LOC107790017 LOC107824475 LOC107790223 LOC107765682 LOC107829356 LOC107767426 LOC107771128 LOC107822195 LOC107809091 LOC107791792 LOC107828210 LOC107816662 LOC107813673 LOC107788477 LOC107809737 LOC107799345
LOC107771919 LOC107788511 LOC107772099 LOC107818503 LOC107810047 LOC107790633 LOC107778747 LOC107765606 LOC107789699 LOC107829787 LOC107777513 LOC107795543 LOC107797232 LOC107818264 LOC107831055 LOC107781384 LOC107832736 LOC107832229 LOC107792037 LOC107826660 LOC107814323 LOC107820549 LOC107820658 LOC107776992 LOC107777451
LOC107793926 LOC107764384 LOC107822011 LOC107774586 LOC107820162 LOC107807214 LOC107807114 LOC107765254 LOC107809044 LOC107827450 LOC107824936 LOC107777396 LOC107773439 LOC107776959 LOC107825320 LOC107808454 LOC107829957 LOC107781616 LOC107784334 TRNAC-GCA LOC107782303 LOC107801237 LOC107830638 LOC107819291 LOC107769454
LOC107762237 LOC107821746 LOC107778171 LOC107800024 LOC107771907 LOC107779303 LOC107830802 TRNAR-ACG LOC107821758 LOC107818802 LOC107807679 LOC107826198 LOC107775413 LOC107806206 LOC107759007 LOC107787430 LOC107820861 LOC107765657 LOC107818066 LOC107767880 LOC107816347 LOC107799678 LOC107808279 LOC107792771 LOC107790374
LOC107766354 TRNAK-CUU LOC107811220 LOC107785984 LOC107804330 LOC107798936 LOC107808843 LOC107783775 LOC107761642 LOC107797197 LOC107813758 LOC107760503 LOC107762125 LOC107831674 LOC107786355 LOC107771466 LOC107802666 LOC107804645 LOC107824500 LOC107790466 LOC107818489 LOC107797092 LOC107802713 LOC107789178 LOC107785356
LOC107801395 LOC107799048 LOC107767144 LOC107776669 LOC107823527 LOC107791276 LOC107815443 LOC107759616 LOC107760054 LOC107825480 LOC107797349 LOC107774748 LOC107775886 LOC107827402 LOC107795239 LOC107763773 LOC107759510 LOC107821145 LOC107815770 LOC107812892 LOC107783553 LOC107785413 LOC107771134 LOC107819199 LOC107765677
LOC107806082 LOC107829479 LOC107764546 LOC107810836 LOC107806462 LOC107776866 LOC107785234 LOC107780508 LOC107814836 LOC107806145 LOC107822470 LOC107781467 LOC107771063 LOC107829650 LOC107784516 LOC107809794 LOC107762194 LOC107775050 LOC107815980 LOC107797994 LOC107815566 LOC107782512 LOC107819377 LOC107798016 LOC107791183
LOC107817384 LOC107760386 LOC107823115 LOC107781236 LOC107820626 LOC107804961 LOC107784123 LOC107804380 LOC107801625 LOC107765519 LOC107761272 LOC107806815 TRNAK-UUU LOC107777224 LOC107793611 LOC107798798 LOC107774553 LOC107816782 LOC107779243 LOC107794928 LOC107812365 LOC107762193 LOC107828510 LOC107812690 LOC107785046
LOC107779339 LOC107789363 LOC107760725 LOC107796586 LOC107818426 LOC107761695 LOC107765866 LOC107768598 LOC107801783 LOC107823429 LOC107817663 LOC107769062 LOC107778366 LOC107780272 LOC107807612 LOC107773805 LOC107818225 LOC107764285 LOC107763462 LOC107809074 LOC107815523 LOC107789666 LOC107799022 LOC107831921 LOC107813185
LOC107778413 LOC107814707 LOC107821129 LOC107777353 LOC107775759 LOC107780868 LOC107788759 LOC107823376 LOC107830450 LOC107826486 LOC107808205 LOC107832708 LOC107762919 LOC107766947 LOC107817731 LOC107793129 LOC107799894 LOC107785378 LOC107806754 LOC107822355 LOC107799652 LOC107760610 LOC107829475 LOC107769617 LOC107813976
LOC107829978 LOC107821290 LOC107816143 LOC107777547 LOC107776021 LOC107805360 LOC107802013 LOC107828995 LOC107801999 LOC107784121 LOC107814439 LOC107821371 LOC107774407 LOC107789694 LOC107798733 LOC107807728 LOC107759333 LOC107761349 LOC107791682 LOC107769812 LOC107769508 LOC107822968 LOC107804245 LOC107821678 LOC107800681
LOC107828114 LOC107771384 LOC107825329 LOC107768710 LOC107820817 LOC107807115 LOC107830519 LOC107811130 LOC107776949 LOC107808060 LOC107768804 LOC107785173 LOC107804302 LOC107825835 LOC107767360 LOC107812998 LOC107804911 LOC107779087 LOC107811985 LOC107789591 LOC107781808 LOC107777300 LOC107769130 LOC107813730 LOC107774787
LOC107796745 LOC107810552 LOC107795808 LOC107792555 LOC107790798 LOC107776758 LOC107797130 LOC107809527 LOC107787432 LOC107787191 LOC107822933 LOC107799876 LOC107832465 LOC107829081 LOC107822743 LOC107789007 LOC107761503 LOC107764209 LOC107765859 LOC107828136 LOC107771833 LOC107787931 LOC107765656 LOC107770893 LOC107778714
LOC107802288 LOC107789434 LOC107762593 LOC107808192 LOC107822005 LOC107800377 LOC107800519 LOC107786825 LOC107762360 LOC107796438 LOC107809726 LOC107814773 LOC107766983 LOC107792874 LOC107818069 LOC107762658 TRNAN-GUU LOC107771903 LOC107804745 LOC107767372 LOC107786826 LOC107761885 LOC107805185 LOC107814272 LOC107761481
LOC107824772 LOC107817382 LOC107774099 LOC107826581 LOC107787369 LOC107795920 LOC107811994 LOC107769117 LOC107817982 LOC107809267 LOC107776020 LOC107795222 LOC107800589 LOC107765433 LOC107783642 LOC107780623 LOC107789441 LOC107811945 LOC107789783 LOC107786567 LOC107778857 LOC107829068 LOC107791842 LOC107798612 LOC107778509
LOC107768494 LOC107780004 LOC107830968 LOC107808853 LOC107816949 LOC107784852 LOC107762004 LOC107785646 LOC107778851 LOC107760924 LOC107763778 LOC107818859 LOC107818253 LOC107770373 LOC107785832 LOC107785105 LOC107803210 LOC107818709 LOC107816403 LOC107789198 LOC107822508 LOC107771642 LOC107791479 LOC107786297 LOC107801691
LOC107786481 LOC107789294 LOC107793010 LOC107807066 LOC107805364 LOC107764843 LOC107778019 LOC107760942 LOC107772234 LOC107806352 LOC107777423 LOC107784883 LOC107802766 LOC107765391 LOC107790580 LOC107775462 LOC107769953 LOC107771266 LOC107832796 LOC107808867 LOC107801678 LOC107810422 LOC107830388 LOC107778820 LOC107770293
LOC107779526 LOC107788928 LOC107804465 LOC107821686 LOC107777028 LOC107823349

Regulon: LOC107798943 targets
